# Tryptophan metabolism - Nocardioides piscis
KEGG pathway npi00380
Organism: Nocardioides piscis (Prokaryotes > Bacteria > Actinomycetota > Nocardioides)
The steps and any description are KEGG's general ones. This genome's genes are matched to them by orthology.
Class: Metabolism > Amino acid metabolism

[Reactions]
L-Tryptophan => L-Formylkynurenine. L-Tryptophan + Oxygen <=> L-Formylkynurenine (R00678, EC 1.13.11.11). Catalysed by tryptophan 2,3-dioxygenase: G7071_16140.
3-Hydroxy-L-kynurenine => 3-Hydroxyanthranilate. 3-Hydroxy-L-kynurenine + H2O <=> 3-Hydroxyanthranilate + L-Alanine (R02668, EC 3.7.1.3). Catalysed by kynureninase: kynU (G7071_07350).
5-Hydroxy-L-tryptophan => Serotonin. 5-Hydroxy-L-tryptophan <=> Serotonin + CO2 (R02701, EC 4.1.1.28). Catalysed by aromatic-L-amino-acid/L-tryptophan decarboxylase: G7071_15170.
L-Tryptophan => Tryptamine. L-Tryptophan <=> Tryptamine + CO2 (R00685, EC 4.1.1.105, 4.1.1.28). Catalysed by aromatic-L-amino-acid/L-tryptophan decarboxylase: G7071_15170.
3-Hydroxyanthranilate => Cinnavalininate. 2 3-Hydroxyanthranilate + 4 Oxygen <=> Cinnavalininate + 2 Superoxide + 2 Hydrogen peroxide + 2 H+ (R02670, EC 1.11.1.21, 1.11.1.6). Catalysed by catalase: G7071_03350; catalase-peroxidase: katG (G7071_13350).
Indole-3-acetaldehyde => Indole-3-acetate. Indole-3-acetaldehyde + NAD+ + H2O <=> Indole-3-acetate + NADH + H+ (R02678, EC 1.2.1.3). Catalysed by aldehyde dehydrogenase (NAD+): G7071_08885, G7071_10690.
(Indol-3-yl)acetamide => Indole-3-acetate. (Indol-3-yl)acetamide + H2O <=> Indole-3-acetate + Ammonia (R03096, EC 3.5.1.4). Catalysed by amidase: G7071_17890, G7071_02360, G7071_12730.
L-Formylkynurenine => Formylanthranilate. L-Formylkynurenine + H2O <=> Formylanthranilate + L-Alanine (R03936, EC 3.7.1.3). Catalysed by kynureninase: kynU.
L-Kynurenine => Anthranilate. L-Kynurenine + H2O <=> Anthranilate + L-Alanine (R00987, EC 3.7.1.3). Catalysed by kynureninase: kynU.
2-Oxoadipate => Glutaryl-CoA. 2-Oxoadipate + CoA + NAD+ <=> Glutaryl-CoA + CO2 + NADH + H+ (R01933, EC 1.2.1.-). Catalysed by dihydrolipoyl dehydrogenase: lpdA (G7071_08975), lpdA (G7071_13085).
Glutaryl-CoA => Crotonoyl-CoA. Glutaryl-CoA + Electron-transferring flavoprotein <=> Crotonoyl-CoA + Reduced electron-transferring flavoprotein + CO2 (R02488, EC 1.3.8.6). Catalysed by glutaryl-CoA dehydrogenase: G7071_04145, G7071_05810.
Crotonoyl-CoA => (S)-3-Hydroxybutanoyl-CoA. (S)-3-Hydroxybutanoyl-CoA <=> Crotonoyl-CoA + H2O (R03026, EC 4.2.1.17). Catalysed by enoyl-CoA hydratase: G7071_11445, G7071_09575; 3-hydroxyacyl-CoA dehydrogenase / enoyl-CoA hydratase / 3-hydroxybutyryl-CoA epimerase: G7071_05830.
(S)-3-Hydroxybutanoyl-CoA => Acetoacetyl-CoA. (S)-3-Hydroxybutanoyl-CoA + NAD+ <=> Acetoacetyl-CoA + NADH + H+ (R01975, EC 1.1.1.35). Catalysed by 3-hydroxyacyl-CoA dehydrogenase / enoyl-CoA hydratase / 3-hydroxybutyryl-CoA epimerase: G7071_05830.
Acetoacetyl-CoA => Acetyl-CoA. 2 Acetyl-CoA <=> CoA + Acetoacetyl-CoA (R00238, EC 2.3.1.9). Catalysed by acetyl-CoA C-acetyltransferase: G7071_18475, G7071_11255, G7071_13990, G7071_15765, G7071_15775, G7071_15885, G7071_05825, G7071_12395, G7071_12610, G7071_12850, G7071_12970.
5-Hydroxykynurenine => 5-Hydroxykynurenamine. 5-Hydroxykynurenamine + CO2 <=> 5-Hydroxykynurenine (R04909, EC 4.1.1.28). Catalysed by aromatic-L-amino-acid/L-tryptophan decarboxylase: G7071_15170.
5-Hydroxyindoleacetaldehyde => 5-Hydroxyindoleacetate. 5-Hydroxyindoleacetaldehyde + NAD+ + H2O <=> 5-Hydroxyindoleacetate + H+ + NADH (R04903, EC 1.2.1.3). Catalysed by aldehyde dehydrogenase (NAD+): G7071_08885, G7071_10690.
